L-histidine biosynthesis in Pedobacter insulae

Class: Amino-acid biosynthesis. Proteins placed by automatic annotation (unreviewed entries).

Sub-pathway: L-histidine from 5-phospho-alpha-D-ribose 1-diphosphate
Step 1 of 9: ATP phosphoribosyltransferase (EC 2.4.2.17). Genes: hisG (SAMN04489864_10397, A0A1I2VRA9)
  1-(5-phospho-beta-D-ribosyl)-ATP + diphosphate = 5-phospho-alpha-D-ribose 1-diphosphate + ATP [RHEA:18473]
Step 3 of 9: phosphoribosyl-AMP cyclohydrolase (EC 3.5.4.19); phosphoribosyl-ATP diphosphatase (EC 3.6.1.31). Genes: hisI (SAMN04489864_103104, A0A1I2VRK2)
  1-(5-phospho-beta-D-ribosyl)-5'-AMP + H2O = 1-(5-phospho-beta-D-ribosyl)-5-[(5-phospho-beta-D-ribosylamino)methylideneamino]imidazole-4-carboxamide [RHEA:20049]
  1-(5-phospho-beta-D-ribosyl)-ATP + H2O = 1-(5-phospho-beta-D-ribosyl)-5'-AMP + diphosphate + H(+) [RHEA:22828]
Step 4 of 9: 1-(5-phosphoribosyl)-5-[(5-phosphoribosylamino)methylideneamino]imidazole-4-carboxamide isomerase (EC 5.3.1.16). Genes: hisA (SAMN04489864_103102, A0A1I2VNF9)
  1-(5-phospho-beta-D-ribosyl)-5-[(5-phospho-beta-D-ribosylamino)methylideneamino]imidazole-4-carboxamide = 5-[(5-phospho-1-deoxy-D-ribulos-1-ylimino)methylamino]-1-(5-phospho-beta-D-ribosyl)imidazole-4-carboxamide [RHEA:15469]
Step 5 of 9: imidazole glycerol-phosphate synthase (EC 4.3.2.10). Genes: hisF (SAMN04489864_103103, A0A1I2VN11)
  5-[(5-phospho-1-deoxy-D-ribulos-1-ylimino)methylamino]-1-(5-phospho-beta-D-ribosyl)imidazole-4-carboxamide + L-glutamine = D-erythro-1-(imidazol-4-yl)glycerol 3-phosphate + 5-amino-1-(5-phospho-beta-D-ribosyl)imidazole-4-carboxamide + L-glutamate + H(+) [RHEA:24793]
Step 5 of 9: imidazole glycerol-phosphate synthase (EC 4.3.2.10); glutaminase (EC 3.5.1.2). Genes: hisH (SAMN04489864_103101, A0A1I2VQL8)
  5-[(5-phospho-1-deoxy-D-ribulos-1-ylimino)methylamino]-1-(5-phospho-beta-D-ribosyl)imidazole-4-carboxamide + L-glutamine = D-erythro-1-(imidazol-4-yl)glycerol 3-phosphate + 5-amino-1-(5-phospho-beta-D-ribosyl)imidazole-4-carboxamide + L-glutamate + H(+) [RHEA:24793]
  L-glutamine + H2O = L-glutamate + NH4(+) [RHEA:15889]
Step 6 of 9: imidazoleglycerol-phosphate dehydratase (EC 4.2.1.19); histidinol-phosphatase (EC 3.1.3.15). Genes: hisB (SAMN04489864_103100, A0A1I2VRF3)
  D-erythro-1-(imidazol-4-yl)glycerol 3-phosphate = 3-(imidazol-4-yl)-2-oxopropyl phosphate + H2O [RHEA:11040]
  L-histidinol phosphate + H2O = L-histidinol + phosphate [RHEA:14465]
Step 7 of 9: histidinol-phosphate transaminase (EC 2.6.1.9). Genes: hisC (SAMN04489864_10399, A0A1I2VNC3)
  L-histidinol phosphate + 2-oxoglutarate = 3-(imidazol-4-yl)-2-oxopropyl phosphate + L-glutamate [RHEA:23744]
Step 9 of 9: histidinol dehydrogenase (EC 1.1.1.23). Genes: hisD (SAMN04489864_10398, A0A1I2VK97)
  L-histidinol + 2 NAD(+) + H2O = L-histidine + 2 NADH + 3 H(+) [RHEA:20641]
